KBase model GCF_001412615.1: Valine, leucine and isoleucine biosynthesis
Organism: Pyrodictium delaneyi
9 reactions and 9 genes.
The model file names no subsystems; reactions are grouped by the subsystem or pathway that their identifiers have in BiGG, VMH, KEGG or MetaCyc, so a group may be only a fragment of its pathway.

1. acetyl-CoA:3-methyl-2-oxobutanoate C-acetyltransferase (thioester-hydrolysing, carboxymethyl-forming), EC 2.3.3.13, 4.1.3.12
   H2O + Acetyl-CoA + 3-Methyl-2-oxobutanoate -> CoA + H+ + 2-Isopropylmalate  (cytosol)
   Genes: Pyrde_RS07790 and Pyrde_RS09755 and lysS
   KEGG R01213

2. 2-Isopropylmalate hydro-lyase, EC 4.2.1.33
   2-Isopropylmalate <-> H2O + 2-Isopropylmaleate  (cytosol)
   Genes: Pyrde_RS07780 or (Pyrde_RS09765 and Pyrde_RS07785) or (Pyrde_RS09765 and Pyrde_RS07785 and Pyrde_RS07780)
   KEGG R03968

3. 3-Isopropylmalate hydro-lyase, EC 4.2.1.33
   3-Isopropylmalate <-> H2O + 2-Isopropylmaleate  (cytosol)
   Genes: Pyrde_RS07780 or (Pyrde_RS09765 and Pyrde_RS07785) or (Pyrde_RS09765 and Pyrde_RS07785 and Pyrde_RS07780)
   KEGG R04001

4. (S)-2-Aceto-2-hydroxybutanoate:NADP+ oxidoreductase (isomerizing), EC 1.1.1.86, 5.4.99.3
   2-Aceto-2-hydroxybutanoate <-> (R)-3-Hydroxy-3-methyl-2-oxopentanoate  (cytosol)
   Genes: ilvC
   KEGG R05069

5. (R)-2,3-Dihydroxy-3-methylpentanoate:NADP+ oxidoreductase (isomerizing), EC 1.1.1.86
   NADP + 2,3-Dihydroxy-3-methylvalerate <-> NADPH + H+ + (R)-3-Hydroxy-3-methyl-2-oxopentanoate  (cytosol)
   Genes: ilvC
   KEGG R05068

6. 3-Isopropylmalate:NAD+ oxidoreductase, EC 1.1.1.85
   NAD + 3-Isopropylmalate <-> NADH + H+ + 2-isopropyl-3-oxosuccinate  (cytosol)
   Genes: Pyrde_RS09760
   KEGG R04426

7. (R)-2,3-Dihydroxy-3-methylpentanoate hydro-lyase, EC 4.2.1.9
   2,3-Dihydroxy-3-methylvalerate -> H2O + 3MOP  (cytosol)
   Genes: ilvD
   KEGG R05070

8. L-Isoleucine:NAD+ oxidoreductase(deaminating), EC 1.4.1.9
   NADH + NH3 + H+ + 3MOP -> H2O + NAD + L-Isoleucine  (cytosol)
   KEGG R02196

9. (R)-2,3-Dihydroxy-3-methylbutanoate:NADP+ oxidoreductase (isomerizing), EC 1.1.1.86
   NADP + 2,3-Dihydroxy-isovalerate <-> NADPH + H+ + 2-Oxo-3-hydroxyisovalerate  (cytosol)
   Genes: ilvC
   KEGG R04440

Genes: Pyrde_RS07790, Pyrde_RS09755, lysS, ilvC, Pyrde_RS07780, Pyrde_RS09765, Pyrde_RS07785, Pyrde_RS09760, ilvD